# Cell wall organisation > cutin and suberin > cuticular lipid formation > acyl-reduction pathway > fatty acyl CoA reductase

Organism: Helianthus annuus
Source: MapMan bin assignment (PLAZA 5.0)

Genes assigned to this bin (6):
HanXRQChr07g0197901, HanXRQChr10g0290871, HanXRQChr12g0364581, HanXRQChr13g0397111, HanXRQChr14g0451501, HanXRQChr14g0451741

Identifier: 21.9.1.6.1
Parent bin: Cell wall organisation > cutin and suberin > cuticular lipid formation > acyl-reduction pathway
